A KEGG organism pathway
Organism: Candidatus Levibacter sp. Uisw_134_01 (Prokaryotes > Bacteria > Alphaproteobacteria > Levibacter)
Genes are placed on KEGG's reference pathway by orthology. The organism may not use every step.
Only part of this genome's gene assignments is listed here.

[Genes]
rplK (ABXT66_02445): large subunit ribosomal protein L11 [K02867]
rplN (ABXT66_02550): large subunit ribosomal protein L14 [K02874]
rplP (ABXT66_02535): large subunit ribosomal protein L16 [K02878]
rpmG (ABXT66_07585): large subunit ribosomal protein L33 [K02913]
ykgO (ABXT66_07235): large subunit ribosomal protein L36 [K02919]
rpsL (ABXT66_02475): small subunit ribosomal protein S12 [K02950]
rpsS (ABXT66_02520): small subunit ribosomal protein S19 [K02965]

This pathway is Ribosome - Candidatus Levibacter sp. Uisw_134_01.
KEGG pathway levi03010
Class: Genetic Information Processing > Translation
